LPS lipid A biosynthesis in Tessaracoccus rhinocerotis

Class: Bacterial outer membrane biogenesis. Proteins placed by automatic annotation (unreviewed entries).

Member: glucosamine-1-phosphate N-acetyltransferase (EC 2.3.1.157); UDP-N-acetylglucosamine diphosphorylase (EC 2.7.7.23). Genes: glmU (FOJ82_06005, A0A553K1T7)
  alpha-D-glucosamine 1-phosphate + acetyl-CoA = N-acetyl-alpha-D-glucosamine 1-phosphate + CoA + H(+) [RHEA:13725]
  N-acetyl-alpha-D-glucosamine 1-phosphate + UTP + H(+) = UDP-N-acetyl-alpha-D-glucosamine + diphosphate [RHEA:13509]
